superpathway of fatty acid biosynthesis II (plant)

Organism: Triticum urartu
Source: WheataCyc enzyme list, placed on PMN pathways by enzyme name (computationally predicted pathway/genome database)

Identifier: PWY-5156
Pathway class: Fatty Acid Biosynthesis
Sub-pathways: palmitate biosynthesis II (bacteria and plants); oleate biosynthesis I (plants); fatty acid biosynthesis initiation I
Evidence in the reference record: computational

Summary (from the reference record of this pathway):
Fatty acid biosynthesis in plants mainly occurs in plastids, although mitochondria are also capable to synthesize fatty acids[PMID 14660674]. The active sites for fatty acid biosynthesis are photosynthetic leaf mesophyll cells, seeds, and oil-accumulating fruits. In plants, the initial condensation of an acetyl group and a malonyl group to give rise to acetoacetyl-ACP is carried out by the condensing enzyme isoform KAS III. The enzyme specifically uses the substrates acetyl-CoA and malonyl-ACP. There is no evidence for the existence, or physiological significance if exists, of a bacterial version of the initial condensation reaction, which utilizes acetyl-ACP and malonyl-ACP[PMID 12624762]. Acetoacetyl-ACP (a beta-ketoacyl-ACP) then enters the elongation cycle, composed of four reactions. One cycle extends the chain length of an acyl-ACP by two carbon units using malonyl-ACP as the carbon donor. The condensing enzyme isoforms KASI and KASII are responsible for elongation steps from C4 to C16, and from C16 to C18, respectively. Unlike their bacterial counterparts, plants KAS I and KAS II do not accept unsaturated acyl-ACP substrates. In most plants, the primary products of the fatty acid elongation cycle are 16:0-ACP and 18:0-ACP. The first double bond is then introduced to 18:0-ACP by delta9 18:0-ACP desaturase, which is ubiquitous to all plants. Additional double bonds are inserted to oleate and palmitate after they are incorporated into lipids (glycolipid desaturation, phospholipid desaturation). Plants also contain very long-chain fatty acids (chain length larger than 18). The additional chain elongation occurs via the very long chain fatty acid biosynthesis pathway (very long chain fatty acid biosynthesis I) located in the ER. Free fatty acids are released from acyl-ACPs and are exported out of plastids.

Reaction steps:
[fatty acid biosynthesis initiation I]
1. acetyl-CoA + a [carboxyl-carrier protein dimer]-N6-carboxybiotinyl-L-lysine => malonyl-CoA + a [biotin carboxyl-carrier-protein dimer]-N6-biotinyl-L-lysine (EC 2.1.3.15; RXN0-5055)
   no enzyme is linked to this step in the database
2. malonyl-CoA + a soluble [acyl-carrier protein] => coenzyme A + a malonyl-[acp] (EC 2.3.1.39; MALONYL-COA-ACP-TRANSACYL-RXN)
   enzyme: [acyl-carrier-protein] S-malonyltransferase, encoded by TuG1812G0400002278.01
3. acetyl-CoA + a malonyl-[acp] + H+ => an acetoacetyl-[acp] + coenzyme A + CO2 (EC 2.3.1.180; 2.3.1.180-RXN)
   enzyme: beta-ketoacyl-ACP synthase, encoded by TuG1812G0200005783.01
[palmitate biosynthesis II (bacteria and plants)]
4. an acetoacetyl-[acp] + NADPH + H+ => a (3R)-3-hydroxybutanoyl-[acp] + NADP+ (EC 1.1.1.100; RXN-9514)
   no enzyme is linked to this step in the database
5. a (3R)-3-hydroxybutanoyl-[acp] => H2O + a (2E)-but-2-enoyl-[acp] (EC 4.2.1.59; 4.2.1.58-RXN)
   no enzyme is linked to this step in the database
6. a (2E)-but-2-enoyl-[acp] + NADH + H+ => a butanoyl-[acp] + NAD+ (EC 1.3.1.9; RXN-9657)
   no enzyme is linked to this step in the database
7. a butanoyl-[acp] + a malonyl-[acp] + H+ => a 3-oxohexanoyl-[acp] + CO2 + a soluble [acyl-carrier protein] (EC 2.3.1.179, 2.3.1.41; RXN-9516)
   no enzyme is linked to this step in the database
8. a 3-oxohexanoyl-[acp] + NADPH + H+ => a (3R)-3-hydroxyhexanoyl-[acp] + NADP+ (EC 1.1.1.100; RXN-9518)
   no enzyme is linked to this step in the database
9. a (3R)-3-hydroxyhexanoyl-[acp] => a (2E)-hex-2-enoyl-[acp] + H2O (EC 4.2.1.59; RXN-9520)
   no enzyme is linked to this step in the database
10. a (2E)-hex-2-enoyl-[acp] + NADH + H+ => a hexanoyl-[acp] + NAD+ (EC 1.3.1.9; RXN-9658)
   no enzyme is linked to this step in the database
11. a hexanoyl-[acp] + a malonyl-[acp] + H+ => a 3-oxooctanoyl-[acp] + CO2 + a soluble [acyl-carrier protein] (EC 2.3.1.179, 2.3.1.41; RXN-9523)
   no enzyme is linked to this step in the database
12. a 3-oxooctanoyl-[acp] + NADPH + H+ => a (3R)-3-hydroxyoctanoyl-[acp] + NADP+ (EC 1.1.1.100; RXN-9524)
   no enzyme is linked to this step in the database
13. a (3R)-3-hydroxyoctanoyl-[acp] => a (2E)-oct-2-enoyl-[acp] + H2O (EC 4.2.1.59; 4.2.1.59-RXN)
   no enzyme is linked to this step in the database
14. a (2E)-oct-2-enoyl-[acp] + NADH + H+ => an octanoyl-[acp] + NAD+ (EC 1.3.1.9; RXN-9659)
   no enzyme is linked to this step in the database
15. an octanoyl-[acp] + a malonyl-[acp] + H+ => a 3-oxodecanoyl-[acp] + CO2 + a soluble [acyl-carrier protein] (EC 2.3.1.179, 2.3.1.41; RXN-9527)
   no enzyme is linked to this step in the database
16. a 3-oxodecanoyl-[acp] + NADPH + H+ => a (3R)-3-hydroxydecanoyl-[acp] + NADP+ (EC 1.1.1.100; RXN-9528)
   no enzyme is linked to this step in the database
17. a (3R)-3-hydroxydecanoyl-[acp] => a (2E)-dec-2-enoyl-[acp] + H2O (EC 4.2.1.59; RXN-9655)
   no enzyme is linked to this step in the database
18. a (2E)-dec-2-enoyl-[acp] + NADH + H+ => a decanoyl-[acp] + NAD+ (EC 1.3.1.9; RXN-9660)
   no enzyme is linked to this step in the database
19. a decanoyl-[acp] + a malonyl-[acp] + H+ => a 3-oxododecanoyl-[acp] + CO2 + a soluble [acyl-carrier protein] (EC 2.3.1.179, 2.3.1.41; RXN-9531)
   no enzyme is linked to this step in the database
20. a 3-oxododecanoyl-[acp] + NADPH + H+ => a (3R)-3-hydroxydodecanoyl-[acp] + NADP+ (EC 1.1.1.100; RXN-9532)
   no enzyme is linked to this step in the database
21. a (3R)-3-hydroxydodecanoyl-[acp] => a (2E)-dodec-2-enoyl-[acp] + H2O (EC 4.2.1.59; RXN-9533)
   no enzyme is linked to this step in the database
22. a (2E)-dodec-2-enoyl-[acp] + NADH + H+ => a dodecanoyl-[acp] + NAD+ (EC 1.3.1.9; RXN-9661)
   no enzyme is linked to this step in the database
23. a dodecanoyl-[acp] + a malonyl-[acp] + H+ => a 3-oxotetradecanoyl-[acp] + CO2 + a soluble [acyl-carrier protein] (EC 2.3.1.41, 2.3.1.179; RXN-9535)
   no enzyme is linked to this step in the database
24. a 3-oxotetradecanoyl-[acp] + NADPH + H+ => a (3R)-3-hydroxytetradecanoyl-[acp] + NADP+ (EC 1.1.1.100; RXN-9536)
   no enzyme is linked to this step in the database
25. a (3R)-3-hydroxytetradecanoyl-[acp] => a (2E)-tetradec-2-enoyl-[acp] + H2O (EC 4.2.1.59; RXN-9537)
   no enzyme is linked to this step in the database
26. a (2E)-tetradec-2-enoyl-[acp] + NADH + H+ => a myristoyl-[acp] + NAD+ (EC 1.3.1.9; RXN-9662)
   no enzyme is linked to this step in the database
27. a myristoyl-[acp] + a malonyl-[acp] + H+ => a 3-oxohexadecanoyl-[acp] + CO2 + a soluble [acyl-carrier protein] (EC 2.3.1.179, 2.3.1.41; RXN-9539)
   no enzyme is linked to this step in the database
28. a 3-oxohexadecanoyl-[acp] + NADPH + H+ => a (3R)-3-hydroxyhexadecanoyl-[acp] + NADP+ (EC 1.1.1.100; RXN-9540)
   no enzyme is linked to this step in the database
29. a (3R)-3-hydroxyhexadecanoyl-[acp] => H2O + a (2E)-hexadec-2-enoyl-[acp] (EC 4.2.1.59; 4.2.1.61-RXN)
   no enzyme is linked to this step in the database
30. a (2E)-hexadec-2-enoyl-[acp] + NADH + H+ => a palmitoyl-[acp] + NAD+ (EC 1.3.1.9; RXN-9663)
   no enzyme is linked to this step in the database
31. a palmitoyl-[acp] + H2O => palmitate + a soluble [acyl-carrier protein] + H+ (EC 3.1.2.14; RXN-9549)
   enzyme: palmitoyl-[acyl-carrier-protein] hydrolase, encoded by TuG1812G0300003828.01
32. palmitate + coenzyme A + ATP => palmitoyl-CoA + diphosphate + AMP (EC 6.2.1.3; RXN-9623)
   enzyme: palmitate-CoA ligase, encoded by TuG1812G0400001226.01, TuG1812G0400001228.01, TuG1812G0700004547.01, TuG1812S0000266800.01, TuG1812S0001090400.01, TuG1812G0600002373.01, TuG1812G0300002777.01, TuG1812G0500001569.01, TuG1812G0100000923.01, TuG1812G0500001948.01, TuG1812G0700001191.01
33. a dodecanoyl-[acp] + H2O => a soluble [acyl-carrier protein] + laurate + H+ (EC 3.1.2.21; 3.1.2.21-RXN)
   no enzyme is linked to this step in the database
   follows step 22
34. laurate + coenzyme A + ATP => lauroyl-CoA + diphosphate + AMP (EC 6.2.1.2, 6.2.1.3; RXN-16393)
   no enzyme is linked to this step in the database
[stearate biosynthesis II (bacteria and plants)]
35. a palmitoyl-[acp] + malonyl-CoA + H+ => a 3-oxooctadecanoyl-[acp] + CO2 + coenzyme A (EC 2.3.1.41; RXN-9632)
36. a 3-oxooctadecanoyl-[acp] + NADPH + H+ => a (3R)-3-hydroxyoctadecanoyl-[acp] + NADP+ (EC 1.1.1.100; RXN-9633)
37. a (3R)-3-hydroxyoctadecanoyl-[acp] => a (2E)-octadec-2-enoyl-[acp] + H2O (EC 4.2.1.59; RXN-9634)
38. a (2E)-octadec-2-enoyl-[acp] + NADH + H+ => a stearoyl-[acp] + NAD+ (EC 1.3.1.9; RXN-9635)
39. a stearoyl-[acp] + H2O => stearate + a soluble [acyl-carrier protein] + H+ (EC 3.1.2.14; RXN-9548)
40. stearate + coenzyme A + ATP => stearoyl-CoA + AMP + diphosphate (EC 6.2.1.3; RXN-16380)
[oleate biosynthesis I (plants)]
41. a stearoyl-[acp] + 2 reduced ferredoxin [iron-sulfur] cluster + dioxygen + 2 H+ => an oleoyl-[acp] + 2 oxidized ferredoxin [iron-sulfur] cluster + 2 H2O (EC 1.14.19.2; RXN-7903)
   enzyme: stearoyl-[acyl-carrier-protein] 9-desaturase, encoded by TuG1812G0700002090.01, TuG1812G0300004609.01, TuG1812G0200000771.01, TuG1812G0200000775.01, TuG1812G0200000776.01, TuG1812G0200000777.01, TuG1812G0400003904.01, TuG1812G0500001231.01, TuG1812G0200003139.01, TuG1812G0500002668.01, TuG1812G0500002670.01, TuG1812G0500002701.01
42. an oleoyl-[acp] + H2O => a soluble [acyl-carrier protein] + oleate + H+ (EC 3.1.2.14; 3.1.2.14-RXN)
   enzyme: Oleoyl-[acyl-carrier-protein] hydrolase, encoded by TuG1812G0500003097.01, TuG1812G0500003196.01, TuG1812G0200005949.01, TuG1812G0700004053.01, TuG1812G0700000984.01
43. oleate + coenzyme A + ATP => oleoyl-CoA + AMP + diphosphate (EC 6.2.1.3; RXN-9644)
   enzyme: acyl-CoA synthetase, encoded by TuG1812G0400001226.01, TuG1812G0400001228.01, TuG1812G0700004547.01, TuG1812S0000266800.01, TuG1812S0001090400.01, TuG1812G0600002373.01, TuG1812G0300002777.01, TuG1812G0500001569.01, TuG1812G0100000923.01, TuG1812G0500001948.01, TuG1812G0700001191.01

Genes (31): TuG1812G0400002278.01, TuG1812G0200005783.01, TuG1812G0300003828.01, TuG1812G0400001226.01, TuG1812G0400001228.01, TuG1812G0700004547.01, TuG1812S0000266800.01, TuG1812S0001090400.01, TuG1812G0600002373.01, TuG1812G0300002777.01, TuG1812G0500001569.01, TuG1812G0100000923.01, TuG1812G0500001948.01, TuG1812G0700001191.01, TuG1812G0700002090.01, TuG1812G0300004609.01, TuG1812G0200000771.01, TuG1812G0200000775.01, TuG1812G0200000776.01, TuG1812G0200000777.01, TuG1812G0400003904.01, TuG1812G0500001231.01, TuG1812G0200003139.01, TuG1812G0500002668.01, TuG1812G0500002670.01, TuG1812G0500002701.01, TuG1812G0500003097.01, TuG1812G0500003196.01, TuG1812G0200005949.01, TuG1812G0700004053.01, TuG1812G0700000984.01
